MapMan bin: Lipid metabolism > fatty acid biosynthesis > endoplasmic reticulum-localized fatty acid elongase (FAE) system > fatty acid elongation complex > enoyl-CoA reductase (ECR)
Species: Eucalyptus grandis
Database: MapMan bin assignment (PLAZA 5.0)
Identifier: 5.1.6.1.3
Parent bin: Lipid metabolism > fatty acid biosynthesis > endoplasmic reticulum-localized fatty acid elongase (FAE) system > fatty acid elongation complex

Genes assigned to this bin (1):
- LOC104454293 (very-long-chain enoyl-CoA reductase)
